Peroxisome - Streptomyces antimycoticus
KEGG pathway sant04146
Organism: Streptomyces antimycoticus (Prokaryotes > Bacteria > Actinomycetota > Streptomyces)
Genes are placed on KEGG's reference pathway by orthology. The organism may not use every step.
Only part of this genome's gene assignments is listed here.
Class: Cellular Processes > Transport and catabolism

Peroxisomes are essential organelles that play a key role in redox signalling and lipid homeostasis. They contribute to many crucial metabolic processes such as fatty acid oxidation, biosynthesis of ether lipids and free radical detoxification. The biogenesis of peroxisomes starts with the early peroxins PEX3, PEX16 and PEX19 and proceeds via several steps. The import of membrane proteins into peroxisomes needs PEX19 for recognition, targeting and insertion via docking at PEX3. Matrix proteins in the cytosol are recognized by peroxisomal targeting signals (PTS) and transported to the docking complex at the peroxisomal membrane. Peroxisomes' deficiencies lead to severe and often fatal inherited peroxisomal disorders (PD). PDs are usually classified in two groups. The first group is disorders of peroxisome biogenesis which include Zellweger syndrome, and the second group is single peroxisomal enzyme deficiencies.

Genes
  QR300_09175: NADP-dependent isocitrate dehydrogenase [K00031; EC 1.1.1.42]
  QR300_27365: hydroxymethylglutaryl-CoA lyase [K01640; EC 4.1.3.4]
  QR300_09630: CaiB/BaiF CoA-transferase family protein [K01796; EC 5.1.99.4]
  QR300_00185: long-chain fatty acid--CoA ligase [K01897; EC 6.2.1.3]
  QR300_03700: class I adenylate-forming enzyme family protein [K01897; EC 6.2.1.3]
  QR300_08295: fatty acid--CoA ligase family protein [K01897; EC 6.2.1.3]
  QR300_10665: AMP-dependent synthetase/ligase [K01897; EC 6.2.1.3]
  QR300_27915: class I adenylate-forming enzyme family protein [K01897; EC 6.2.1.3]
  QR300_28570: long-chain fatty acid--CoA ligase [K01897; EC 6.2.1.3]
  QR300_31235: AMP-binding protein [K01897; EC 6.2.1.3]
  QR300_33620: AMP-binding protein [K01897; EC 6.2.1.3]
  QR300_35285: AMP-binding protein [K01897; EC 6.2.1.3]
  QR300_36985: acyl-CoA synthetase [K01897; EC 6.2.1.3]
  QR300_37030: AMP-dependent synthetase/ligase [K01897; EC 6.2.1.3]
  QR300_42105: class I adenylate-forming enzyme family protein [K01897; EC 6.2.1.3]
  nudC (QR300_15965): NAD(+) diphosphatase [K03426; EC 3.6.1.22]
  QR300_10940: catalase [K03781; EC 1.11.1.6]
  QR300_15845: catalase [K03781; EC 1.11.1.6]
  QR300_28215: superoxide dismutase [K04564; EC 1.15.1.1]
  QR300_30245: superoxide dismutase family protein [K04565; EC 1.15.1.1]
